A KEGG organism pathway
Organism: Corynebacterium faecale (Prokaryotes > Bacteria > Actinomycetota > Corynebacterium)
Projected from a reference pathway through KEGG orthologs, so not all of it need apply to this organism.

Reactions:
  3-Cresol => 2,3-Dihydroxytoluene. 3-Cresol + Oxygen + NADPH + H+ <=> 2,3-Dihydroxytoluene + NADP+ + H2O (R03566, EC 1.14.13.7). Catalysed by phenol 2-monooxygenase (NADPH): pcpB (CFAEC_07010).
  4-Methylcatechol => 3-Methyl-cis,cis-hexadienedioate. 4-Methylcatechol + Oxygen <=> 3-Methyl-cis,cis-hexadienedioate (R05299, EC 1.13.11.1). Catalysed by catechol 1,2-dioxygenase: clcA2 (CFAEC_10575).
  3-Methyl-cis,cis-hexadienedioate => 4-Methylmuconolactone. 4-Methylmuconolactone <=> 3-Methyl-cis,cis-hexadienedioate (R05300, EC 5.5.1.1). Catalysed by muconate cycloisomerase: catB2 (CFAEC_10570).
  3-Methyl-cis,cis-hexadienedioate <=> 3-Methylmuconolactone (R09229, EC 5.5.1.1). Catalysed by muconate cycloisomerase: catB2.
  2-Chloro-5-methylmaleylacetate => 5-Methylmaleylacetate. 2-Chloro-5-methylmaleylacetate + NADH + H+ <=> 5-Methylmaleylacetate + NAD+ + Hydrochloric acid (R09223, EC 1.3.1.32). Catalysed by maleylacetate reductase: tfdF (CFAEC_05565).
  5-Methylmaleylacetate => 2-Methyl-3-oxoadipate. 5-Methylmaleylacetate + NADH + H+ <=> 2-Methyl-3-oxoadipate + NAD+ (R09224, EC 1.3.1.32). Catalysed by maleylacetate reductase: tfdF.

This pathway is Toluene degradation - Corynebacterium faecale.
KEGG pathway cfac00623
Class: Metabolism > Xenobiotics biodegradation and metabolism
